# Cellular respiration > oxidative phosphorylation > ATP synthase complex > peripheral MF1 subcomplex > subunit alpha

Organism: Prasinoderma coloniale
Source: MapMan bin assignment (PLAZA 5.0)

Genes assigned to this bin (1):
- PRCOL_00002269

Identifier: 2.4.6.2.1
Parent bin: Cellular respiration > oxidative phosphorylation > ATP synthase complex > peripheral MF1 subcomplex
